Pyrimidine salvage in Acetilactobacillus jinshanensis HSLZ-75

Genome GCF_004359375.1 (Bacilli); 7 of 11 orthologous groups present.

- Upp, Uracil phosphoribosyltransferase (COG0035; EC 2.4.2.9): ELX58_RS02795 (WP_236747715.1, 202 aa), ELX58_RS03725 (WP_133441820.1, 213 aa)
  UMP + diphosphate = 5-phospho-alpha-D-ribose 1-diphosphate + uracil
- PyrR, Uracil phosphoribosyltransferase (COG2065; EC 2.4.2.9): ELX58_RS05215 (WP_133442099.1, 177 aa)
  UMP + diphosphate = 5-phospho-alpha-D-ribose 1-diphosphate + uracil
- Udk, Uridine kinase (COG0572; EC 2.7.1.48): ELX58_RS03920 (WP_162614684.1, 217 aa), ELX58_RS05820 (WP_133442211.1, 220 aa)
  (1) uridine + ATP = UMP + ADP + H(+). (2) cytidine + ATP = CMP + ADP + H(+)
- NrdB, Ribonucleotide reductase beta subunit (COG0208; EC 1.17.4.1): ELX58_RS06975 (WP_133442398.1, 370 aa)
  a 2'-deoxyribonucleoside 5'-diphosphate + [thioredoxin]-disulfide + H2O = a ribonucleoside 5'-diphosphate + [thioredoxin]-dithiol
- NrdA, Ribonucleotide reductase alpha subunit (COG0209; EC 1.17.4.1): ELX58_RS06970 (WP_133442397.1, 722 aa)
  a 2'-deoxyribonucleoside 5'-diphosphate + [thioredoxin]-disulfide + H2O = a ribonucleoside 5'-diphosphate + [thioredoxin]-dithiol
- Tdk, Thymidine kinase (COG1435; EC 2.7.1.21): ELX58_RS02905 (WP_133441667.1, 203 aa), ELX58_RS03660 (WP_133441808.1, 293 aa), ELX58_RS05045 (WP_133442068.1, 188 aa)
  thymidine + ATP = dTMP + ADP + H(+)
- URH1, Pyrimidine-specific ribonucleoside hydrolase (COG1957; EC 3.2.2.8): ELX58_RS00130 (WP_133441170.1, 309 aa)
  a pyrimidine ribonucleoside + H2O = a pyrimidine nucleobase + D-ribose
Not found in this genome: Cdd (COG0295), SsnA (COG0402), DeoA (COG0213), Udp (COG2820)
